EMBL GEMs Melghirimyces thermohalophilus DSM 45514: Pyrimidine metabolism
Organism: Melghirimyces thermohalophilus DSM 45514
5 reactions and 4 genes.
The model file names no subsystems; reactions are grouped by the subsystem or pathway that their identifiers have in BiGG, VMH, KEGG or MetaCyc, so a group may be only a fragment of its pathway.

1. DCTP deaminase (DCTPD2), EC 3.5.4.13
   CTP + H+ + H2O => Ammonium + UTP  (cytosol)
   Genes: WP_091571761.1

2. Nucleoside-triphosphatase (UTP) (NTP7), EC 3.6.1.5
   H2O + UTP => H+ + Phosphate + UDP  (cytosol)
   Genes: WP_091565859.1

3. Pyrimidine-nucleoside phosphorylase (cytosine) (PYNP1), EC 2.4.2.2
   Cytosine + Alpha-D-Ribose 1-phosphate => Cytidine + Phosphate  (cytosol)
   Genes: WP_091568358.1

4. ITP:cytidine 5'-phosphotransferase (ITCY), EC 2.7.1.48
   Cytidine + ITP => CMP + H+ + IDP  (cytosol)
   Genes: WP_091571941.1

5. Uridine kinase (ITP:Uridine) (URIK3), EC 2.7.1.48
   ITP + Uridine => H+ + IDP + UMP  (cytosol)
   Genes: WP_091571941.1

Genes: WP_091571761.1, WP_091571941.1, WP_091565859.1, WP_091568358.1